chorismate biosynthesis from 3-dehydroquinate in Chlorella ohadii
Subsystem of Chlorella Ohadii GEM (fayazsoleymani/c_ohadii_GEM), a genome-scale metabolic model of Chlorella ohadii. It holds 5 reactions and 6 genes.
The model file names no subsystems; reactions are grouped by the subsystem or pathway that their identifiers have in BiGG, VMH, KEGG or MetaCyc, so a group may be only a fragment of its pathway.

1. shikimate kinase (SHIKIMATE-KINASE-RXN), EC 2.7.1.71
   ATP + shikimate => ADP + H+ + shikimate 3-phosphate  (mitochondrion)
   Genes: KAI7842376.1
   KEGG R02412

2. 5-enolpyruvoylshikimate-3-phosphate synthase;3-phosphoshikimate 1-carboxyvinyltransferase_mitochondrion (arm_2.5.1.19-RXN), EC 2.5.1.19
   shikimate 3-phosphate [mitochondrion] + phosphoenolpyruvate [mitochondrion] => pmet_2.5.1.19-RXN [0]
   Genes: KAI7840049.1 or KAI7839611.1
   KEGG R03460

3. dehydroquinate dehydratase;3-dehydroquinate dehydratase (3-DEHYDROQUINATE-DEHYDRATASE-RXN), EC 4.2.1.10
   3-dehydroquinate [cytoplasm] + 4.7388e-06 prot_KAI7844367.1 [0] => 3-dehydroshikimate [cytoplasm] + H2O [cytoplasm]
   Genes: KAI7844252.1
   KEGG R03084

4. shikimate dehydrogenase;shikimate 5-dehydrogenase (SHIKIMATE-5-DEHYDROGENASE-RXN), EC 1.1.1.25
   3-dehydroshikimate [cytoplasm] + NADPH [cytoplasm] + H+ [cytoplasm] + 7.40621e-06 prot_KAI7837013.1 [0] => NADP+ [cytoplasm] + shikimate [cytoplasm]
   Genes: KAI7844252.1
   KEGG R02413

5. chorismate synthase (CHORISMATE-SYNTHASE-RXN), EC 4.2.3.5
   5-enolpyruvoyl-shikimate 3-phosphate => phosphate + chorismate  (mitochondrion)
   Genes: KAI7836349.1 or KAI7836348.1
   KEGG R01714

Genes: KAI7842376.1, KAI7844252.1, KAI7836349.1, KAI7836348.1, KAI7840049.1, KAI7839611.1